Pathway: Glyoxylate and dicarboxylate metabolism - Cyanobium gracile
KEGG pathway cgc00630
Organism: Cyanobium gracile (Prokaryotes > Bacteria > Cyanobacteriota > Cyanobium)
Projected from a reference pathway through KEGG orthologs, so not all of it need apply to this organism.
Class: Metabolism > Carbohydrate metabolism

Photorespiration (module M00532, partly present)
1. D-Ribulose 1,5-bisphosphate => 2-Phosphoglycolate + 3-Phospho-D-glycerate. D-Ribulose 1,5-bisphosphate + Oxygen <=> 3-Phospho-D-glycerate + 2-Phosphoglycolate (R03140, EC 4.1.1.39). Catalysed by ribulose-bisphosphate carboxylase large chain: Cyagr_0014; ribulose-bisphosphate carboxylase small chain: Cyagr_0013.
2. 2-Phosphoglycolate => Glycolate. 2-Phosphoglycolate + H2O <=> Glycolate + Orthophosphate (R01334, EC 3.1.3.18). Catalysed by phosphoglycolate phosphatase: Cyagr_1626.
3. Glycolate + Oxygen <=> Glyoxylate + Hydrogen peroxide (R00475, EC 1.1.3.15). Catalysed by glycolate dehydrogenase FAD-linked subunit: Cyagr_1081; glycolate dehydrogenase FAD-binding subunit: Cyagr_2163; glycolate dehydrogenase iron-sulfur subunit: Cyagr_2161.
4. Hydrogen peroxide => Oxygen. 2 Hydrogen peroxide <=> Oxygen + 2 H2O (R00009, EC 1.11.1.6). Catalysed by catalase: Cyagr_0788.
5. From the product of step 3: Glyoxylate + L-Glutamate => 2-Oxoglutarate + Glycine. Glycine + 2-Oxoglutarate <=> Glyoxylate + L-Glutamate (R00372, EC 2.6.1.44). Catalysed by alanine-glyoxylate transaminase / serine-glyoxylate transaminase / serine-pyruvate transaminase: Cyagr_0477.
- Alternative to step 5: Glyoxylate => Glycine. L-Alanine + Glyoxylate <=> Pyruvate + Glycine (R00369, EC 2.6.1.44). Catalysed by alanine-glyoxylate transaminase / serine-glyoxylate transaminase / serine-pyruvate transaminase: Cyagr_0477.
6. Glycine => L-Serine. 5,10-Methylenetetrahydrofolate + Glycine + H2O <=> Tetrahydrofolate + L-Serine (R00945, EC 2.1.2.1). Catalysed by glycine hydroxymethyltransferase: Cyagr_2074.
7. L-Serine + Glyoxylate <=> Hydroxypyruvate + Glycine (R00588, EC 2.6.1.45). Catalysed by alanine-glyoxylate transaminase / serine-glyoxylate transaminase / serine-pyruvate transaminase: Cyagr_0477.
8. Hydroxypyruvate => D-Glycerate. Reaction R01388 or R01392. No gene is listed for this step.
9. D-Glycerate => 3-Phospho-D-glycerate. ATP + D-Glycerate <=> ADP + 3-Phospho-D-glycerate (R01514, EC 2.7.1.31). Catalysed by D-glycerate 3-kinase: Cyagr_0718.
10. From the product of step 7: Glycine => Ammonia. Glycine + Tetrahydrofolate + NAD+ <=> 5,10-Methylenetetrahydrofolate + Ammonia + CO2 + NADH + H+ (R01221, EC 1.4.1.27). Catalysed by glycine cleavage system P protein (glycine dehydrogenase): Cyagr_2714; dihydrolipoyl dehydrogenase: Cyagr_1333; glycine cleavage system T protein (aminomethyltransferase): Cyagr_2523; glycine cleavage system H protein: Cyagr_2713.

Further reactions
- Acetyl-CoA + Oxaloacetate <=> Citrate. Citrate + CoA <=> Acetyl-CoA + H2O + Oxaloacetate (R00351, EC 2.3.3.5). Catalysed by 2-methylcitrate synthase: Cyagr_2872.
- Citrate <=> cis-Aconitate. Citrate <=> cis-Aconitate + H2O (R01325, EC 4.2.1.3). Catalysed by aconitate hydratase 2 / 2-methylisocitrate dehydratase: Cyagr_2426.
- cis-Aconitate <=> Isocitrate. Isocitrate <=> cis-Aconitate + H2O (R01900, EC 4.2.1.3). Catalysed by aconitate hydratase 2 / 2-methylisocitrate dehydratase: Cyagr_2426.
- Glycolate => Glyoxylate. Glycolate + Acceptor <=> Glyoxylate + Reduced acceptor (R00476, EC 1.1.99.14). Catalysed by glycolate dehydrogenase FAD-linked subunit: Cyagr_1081; glycolate dehydrogenase FAD-binding subunit: Cyagr_2163; glycolate dehydrogenase iron-sulfur subunit: Cyagr_2161.
- L-Glutamate => L-Glutamine. ATP + L-Glutamate + Ammonia <=> ADP + Orthophosphate + L-Glutamine (R00253, EC 6.3.1.2). Catalysed by glutamine synthetase: Cyagr_0475, Cyagr_0996, Cyagr_1005, Cyagr_1013.
- L-Glutamine + 2-Oxoglutarate => L-Glutamate. 2 L-Glutamate + 2 Oxidized ferredoxin <=> L-Glutamine + 2-Oxoglutarate + 2 Reduced ferredoxin + 2 H+ (R00021, EC 1.4.7.1). Catalysed by glutamate synthase (ferredoxin): Cyagr_1859.
- Acetate => Acetyl-CoA. ATP + Acetate + CoA <=> AMP + Diphosphate + Acetyl-CoA (R00235, EC 6.2.1.1). Catalysed by acetyl-CoA synthetase: Cyagr_0419.
- 4-Hydroxy-2-oxoglutarate <=> Pyruvate + Glyoxylate (R00470, EC 4.1.3.42). Catalysed by 2-dehydro-3-deoxyphosphogluconate aldolase / (4S)-4-hydroxy-2-oxoglutarate aldolase: Cyagr_1881.
- N-Formylderivatives => Formate. Formamide + H2O <=> Formate + Ammonia (R00524, EC 3.5.1.49). Catalysed by formamidase: Cyagr_2535.
- N-Formylderivatives => Formate. 10-Formyltetrahydrofolate + H2O <=> Formate + Tetrahydrofolate (R00944, EC 3.5.1.10). Catalysed by formyltetrahydrofolate deformylase: Cyagr_2418.

Modules complete in this genome
- Glycine cleavage system (M00621)
